Organism: Marinithermofilum abyssi. Proteins placed by automatic annotation (unreviewed entries).

Sub-pathway: L-homoserine from L-aspartate
Step 1 of 3: aspartate kinase (EC 2.7.2.4). Genes: lysC (GCM10011571_19760, A0A8J2VC03), dapG (GCM10011571_29000, A0A8J2VIP8)
  L-aspartate + ATP = 4-phospho-L-aspartate + ADP [RHEA:23776]
Step 2 of 3: aspartate-semialdehyde dehydrogenase (EC 1.2.1.11). Genes: asd (GCM10011571_29010, A0A8J2Y9K4)
  L-aspartate 4-semialdehyde + phosphate + NADP(+) = 4-phospho-L-aspartate + NADPH + H(+) [RHEA:24284]
Step 3 of 3: homoserine dehydrogenase (EC 1.1.1.3). Genes: thrA (GCM10011571_13910, A0A8J2VBU7), GCM10011571_22940 (A0A8J2VFH4), GCM10011571_20830 (A0A8J2YCT4)
  L-homoserine + NADP(+) = L-aspartate 4-semialdehyde + NADPH + H(+) [RHEA:15761]

Sub-pathway: L-methionine from L-homocysteine (MetH route)
Step 1 of 1: methionine synthase (EC 2.1.1.13). Genes: GCM10011571_00670 (A0A8J2VDX0)
  (6S)-5-methyl-5,6,7,8-tetrahydrofolate + L-homocysteine = (6S)-5,6,7,8-tetrahydrofolate + L-methionine [RHEA:11172]

Sub-pathway: O-acetyl-L-homoserine from L-homoserine
Step 1 of 1: homoserine O-acetyltransferase (EC 2.3.1.31). Genes: metX (GCM10011571_19810, A0A8J2YDK9)
  L-homoserine + acetyl-CoA = O-acetyl-L-homoserine + CoA [RHEA:13701]

Pathway: L-methionine biosynthesis via de novo pathway (amino-acid biosynthesis) in Marinithermofilum abyssi.
